Organism: Homo sapiens

Predicted complexes listed under this subunit:
1. [this subunit], LIPH [hu.MAP3]
2. [this subunit], GPRC5B [hu.MAP3]
3. SDC3, EFNB2, [this subunit] [hu.MAP3]
4. [this subunit], GPRC5B, ADGRE2 [hu.MAP3]
5. SDC3, EFNB2, [this subunit], EFNB1 [hu.MAP]
6. SDC3, EFNB2, [this subunit], RADIL [hu.MAP3]
7. [this subunit], GPRC5B, ADGRE2, MYRF [hu.MAP3]
8. [this subunit], PLPPR3, ADGRG5, XKR8 [hu.MAP3]
9. GABBR2, [this subunit], CEACAM21, LIPH [hu.MAP3]
10. GABBR2, [this subunit], CEACAM21, PODXL2 [hu.MAP3]
11. SDC3, EFNB2, [this subunit], EPHB4, EFNB1 [hu.MAP2]
12. GABBR2, [this subunit], CEACAM21, LIPH, PODXL2 [hu.MAP3]
13. FAM171A2, SDC3, EFNB2, [this subunit], EPHA5, RADIL [hu.MAP3]
14. SDC3, EFNB2, [this subunit], EPHA5, C22orf42, RADIL [hu.MAP3]
15. SDC3, EFNB2, [this subunit], EPHA5, EPHB4, EFNB1, DIP2B [hu.MAP]
16. GABBR2, [this subunit], CEACAM21, LRRC24, LIPH, PODXL2 [hu.MAP3]
17. SDC3, EPHB2, EFNB2, [this subunit], EPHA5, EPHB4, EFNB1 [hu.MAP2]
18. FAM171A2, SDC3, EFNB2, [this subunit], DIP2A, RADIL, DIP2B [hu.MAP3]

Subunit: EPHB3